Pathway: Autophagy - animal - Ochotona princeps (American pika)
KEGG pathway opi04140
Organism: Ochotona princeps (American pika) (Eukaryotes > Animals > Mammals > Lagomorpha)
Projected from a reference pathway through KEGG orthologs, so not all of it need apply to this organism.
Class: Cellular Processes > Transport and catabolism

[Interactions and regulation (reference wiring, genes placed by orthology)]
- The complex of IGF1R + INS activates IRS1 group (IRS1, IRS2, IRS4, 101525112 [IRS3]).
- The complex of IGF1R + INS indirectly activates HRAS group (HRAS, KRAS, NRAS, MRAS, RRAS, RRAS2, 101520719 [MRAS]).
- IRS1 group activates PIK3CA group (PIK3CA, PIK3CB, PIK3CD, PIK3R1, PIK3R3, PIK3R2).
- PIK3CA group activates Phosphatidylinositol-3,4,5-trisphosphate by phosphorylation.
- Phosphatidylinositol-3,4,5-trisphosphate activates PDPK1.
- PDPK1 activates AKT1/AKT3/AKT2 by phosphorylation.
- AKT1/AKT3/AKT2 inhibits the complex of TSC2 + TSC1 by phosphorylation.
- The complex of TSC2 + TSC1 inhibits RHEB.
- RHEB activates the complex of RPTOR + DEPTOR + MTOR + AKT1S1 + MLST8.
- The complex of RPTOR + DEPTOR + MTOR + AKT1S1 + MLST8 activates IGBP1/101529022 [IGBP1] and RPS6KB2/RPS6KB1.
- The complex of RPTOR + DEPTOR + MTOR + AKT1S1 + MLST8 inhibits ULK1/ULK2 and ATG13 by phosphorylation.
- RPS6KB2/RPS6KB1 indirectly inhibits IRS1 group.
- IGBP1/101529022 [IGBP1] activates PPP2CA/PPP2CB.
- PPP2CA/PPP2CB inhibits ULK1/ULK2 by dephosphorylation.
- ULK1/ULK2 activates ATG2B/ATG2A, RB1CC1, ATG13, BECN2/BECN1, AMBRA1 and SMCR8 by phosphorylation.
- ULK1/ULK2 activates ATG14.
- ULK1/ULK2 binds ATG101.
- ATG13 activates ATG9A/ATG9B, ATG14 and VMP1.
- ATG13 binds RB1CC1 and ATG101.
- RB1CC1 activates ATG16L1/ATG16L2.
- VMP1 activates BECN2/BECN1.
- BECN2/BECN1 activates NRBF2 and PIK3C3.
- NRBF2 activates PIK3C3.
- PIK3C3 activates 1-Phosphatidyl-D-myo-inositol by phosphorylation.
- ATG14 activates NRBF2.
- ATG14 binds BECN2/BECN1.
- ATG2B/ATG2A binds WIPI1 group (WIPI1, WIPI2, WDR45, WDR45B, 101526306 [WDR45]).
- WIPI1 group activates ATG16L1/ATG16L2.
- AMBRA1 activates BECN2/BECN1 by phosphorylation.
- AMBRA1 activates TRAF6.
- TRAF6 activates ULK1/ULK2 by ubiquitination.
- HRAS group indirectly activates PDPK1.
- HRAS group activates RAF1.
- RAF1 activates MAP2K1/MAP2K2/105942099 [MAP2K2] by phosphorylation.
- MAP2K1/MAP2K2/105942099 [MAP2K2] activates MAPK3/101525427 [ERK] by phosphorylation.
- MAPK3/101525427 [ERK] activates the complex of TSC2 + TSC1 by phosphorylation.
- PTEN inhibits Phosphatidylinositol-3,4,5-trisphosphate by dephosphorylation.
- DEPTOR inhibits MTOR.
- The complex of TBK1 + TANK activates SMCR8 by phosphorylation.
- The complex of C9orf72 + WDR41 + SMCR8 activates RAB8A/RAB39B.
- RAB8A/RAB39B binds GDP.
- RAB8A/RAB39B binds GTP.
- RAB8A/RAB39B activates SQSTM1.
- RAB1A activates C9orf72.
- C9orf72 binds ULK1/ULK2, ATG13 and RB1CC1.
- HIF1A indirectly activates DDIT4 and BNIP3/105942119 [BNIP3].
- BNIP3/105942119 [BNIP3] inhibits RHEB and the complex of BCL2 + BCL2L1.
- The complex of BCL2 + BCL2L1 inhibits BECN2/BECN1.
- DDIT4 activates the complex of TSC2 + TSC1.
- PRKCD activates MAPK8/MAPK9/MAPK10.
- MAPK8/MAPK9/MAPK10 inhibits the complex of BCL2 + BCL2L1 by phosphorylation.
- The complex of RRAGB/RRAGA + RRAGC/RRAGD activates the complex of RPTOR + DEPTOR + MTOR + AKT1S1 + MLST8.
- MLST8 binds MTOR.
- STK11 activates PRKAA2/PRKAA1/101525509 [PRKAA] by phosphorylation.
- PRKAA2/PRKAA1/101525509 [PRKAA] activates the complex of TSC2 + TSC1 by phosphorylation.
- PRKAA2/PRKAA1/101525509 [PRKAA] inhibits RPTOR by phosphorylation.
- RPTOR binds MTOR.
- CAMKK2 activates PRKAA2/PRKAA1/101525509 [PRKAA] by phosphorylation.
- MAP3K7 activates PRKAA2/PRKAA1/101525509 [PRKAA] by phosphorylation.
- PRKACA/PRKACB/101525119 [PKA] inhibits PRKAA2/PRKAA1/101525509 [PRKAA], ULK1/ULK2, ATG13 and GABARAP group (GABARAP, GABARAPL2, GABARAPL1, MAP1LC3C, MAP1LC3A, MAP1LC3B, 101536615 [GABARAP]) by phosphorylation.
- PRKACA/PRKACB/101525119 [PKA] activates AKT1S1 by phosphorylation.
- AKT1S1 inhibits MTOR and RPTOR.
- ITPR1 inhibits BECN2/BECN1.
- TP53INP2 activates VMP1 and GABARAP group.
- STX17 activates ATG14.
- SUPT20H activates ATG9A/ATG9B.
- SH3GLB1/101517603 [SH3GLB1] activates UVRAG and ATG9A/ATG9B.
- UVRAG indirectly inhibits ATG14.
- UVRAG activates RUBCN and BECN2/BECN1.
- RUBCN indirectly inhibits PIK3C3.
- ERN1 indirectly activates MAPK8/MAPK9/MAPK10.
- EIF2AK3 phosphorylates EIF2S1.
- EIF2AK4 phosphorylates EIF2S1.
- DAPK1/DAPK2/DAPK3 activates BECN2/BECN1 by phosphorylation.
- BAD inhibits the complex of BCL2 + BCL2L1.
- HMGB1/101517266 [HMGB1] activates BECN2/BECN1.
- PIK3R4 activates PIK3C3.
- MTMR4/MTMR3 inhibits 1-Phosphatidyl-1D-myo-inositol 3-phosphate by dephosphorylation.
- 1-Phosphatidyl-1D-myo-inositol 3-phosphate activates WIPI1 group and ZFYVE1.
- MTMR14 inhibits 1-Phosphatidyl-1D-myo-inositol 3-phosphate by dephosphorylation.
- ATG7 activates ATG12 and GABARAP group.
- ATG10 activates ATG12.
- ATG16L1/ATG16L2 binds ATG12.
- RAB33B activates ATG16L1/ATG16L2.
- The complex of ATG12 + ATG16L1/ATG16L2 activates ATG3.
- The complex of ATG12 + ATG16L1/ATG16L2 indirectly activates GABARAP group.
- ATG3 activates GABARAP group.
- PRKCQ indirectly activates GABARAP group.
- ATG4A group (ATG4A, ATG4B, ATG4C, ATG4D) activates GABARAP group.
- CFLAR inhibits ATG3.
- Phosphatidylethanolamine binds GABARAP group.
- GABARAP group binds SQSTM1 group (SQSTM1, NBR1, OPTN, CALCOCO2, TAX1BP1, WDFY3).
- SQSTM1 group binds RPS27A/101519104 [RP-S27Ae]/101535232 [RP-S27Ae].
- STX17 binds SNAP29.
- SNAP29 binds VAMP8.
- YKT6 binds SNAP29.
- SNAP29 binds STX7.
- GABARAP group binds EPG5, PLEKHM1, VPS11 group (VPS11, VPS16, VPS18, VPS33A, VPS39, VPS41), BIRC6 and GORASP1/GORASP2.
- EPG5 binds RAB7A/RAB7B.
- GORASP1/GORASP2 binds LAMP1/LAMP2.
- VPS11 group binds RAB7A/RAB7B.
- PLEKHM1 binds RAB7A/RAB7B.

[Genes]
- PIK3C3 (101532025): phosphatidylinositol 3-kinase catalytic subunit type 3 [K00914; EC 2.7.1.137]
- PIK3CA (101519449): phosphatidylinositol 4,5-bisphosphate 3-kinase catalytic subunit alpha isoform [K00922; EC 2.7.1.153]
- PIK3CB (101533024): phosphatidylinositol 4,5-bisphosphate 3-kinase catalytic subunit beta isoform [K00922; EC 2.7.1.153]
- PIK3CD (101533851): phosphatidylinositol 4,5-bisphosphate 3-kinase catalytic subunit delta isoform isoform X3 [K00922; EC 2.7.1.153]
- PTEN (101529935): phosphatidylinositol 3,4,5-trisphosphate 3-phosphatase and dual-specificity protein phosphatase PTEN [K01110; EC 3.1.3.16, 3.1.3.48, 3.1.3.67]
- CTSB (101531489): cathepsin B [K01363; EC 3.4.22.1]
- 101520681: cathepsin L1-like [K01365; EC 3.4.22.15]
- 101536353: cathepsin L1-like [K01365; EC 3.4.22.15]
- CTSD (101527187): cathepsin D [K01379; EC 3.4.23.5]
- BAD (101534340): bcl2-associated agonist of cell death [K02158]
- BCL2 (101517543): apoptosis regulator Bcl-2 [K02161]
- PIK3R1 (101517982): phosphatidylinositol 3-kinase regulatory subunit alpha isoform X1 [K02649]
- PIK3R3 (101528030): phosphatidylinositol 3-kinase regulatory subunit gamma isoform X1 [K02649]
- PIK3R2 (101532354): phosphatidylinositol 3-kinase regulatory subunit beta [K02649]
- HRAS (101531636): GTPase HRas [K02833]
- 101519104: ubiquitin-40S ribosomal protein S27a-like [K02977]
- RPS27A (101526637): ubiquitin-40S ribosomal protein S27a [K02977]
- 101535232: ubiquitin-like [K02977]
- TRAF6 (101518298): TNF receptor-associated factor 6 [K03175; EC 2.3.2.27]
- EIF2S1 (101522715): eukaryotic translation initiation factor 2 subunit 1 [K03237]
- PRKACA (101516221): cAMP-dependent protein kinase catalytic subunit alpha [K04345; EC 2.7.11.11]
- 101525119: cAMP-dependent protein kinase catalytic subunit alpha-like [K04345; EC 2.7.11.11]
- PRKACB (101534210): cAMP-dependent protein kinase catalytic subunit beta isoform X1 [K04345; EC 2.7.11.11]
- RAF1 (101534290): RAF proto-oncogene serine/threonine-protein kinase isoform X2 [K04366; EC 2.7.11.1]
- MAP2K1 (101533612): dual specificity mitogen-activated protein kinase kinase 1 [K04368; EC 2.7.12.2]
- MAP2K2 (101529486): dual specificity mitogen-activated protein kinase kinase 2 [K04369; EC 2.7.12.2]
- 105942099: LOW QUALITY PROTEIN: dual specificity mitogen-activated protein kinase kinase 2-like [K04369; EC 2.7.12.2]
- 101525427: mitogen-activated protein kinase 1 [K04371; EC 2.7.11.24]
- MAPK3 (101530701): mitogen-activated protein kinase 3 isoform X1 [K04371; EC 2.7.11.24]
- PPP2CA (101527218): serine/threonine-protein phosphatase 2A catalytic subunit alpha isoform [K04382; EC 3.1.3.16]
- PPP2CB (101532400): serine/threonine-protein phosphatase 2A catalytic subunit beta isoform [K04382; EC 3.1.3.16]
- MAP3K7 (101533713): mitogen-activated protein kinase kinase kinase 7 isoform X1 [K04427; EC 2.7.11.25]
- MAPK8 (101518695): mitogen-activated protein kinase 8 [K04440; EC 2.7.11.24]
- MAPK9 (101524844): mitogen-activated protein kinase 9 isoform X1 [K04440; EC 2.7.11.24]
- MAPK10 (101531453): mitogen-activated protein kinase 10 isoform X1 [K04440; EC 2.7.11.24]
- AKT1 (101519021): RAC-alpha serine/threonine-protein kinase [K04456; EC 2.7.11.1]
- AKT3 (101525801): RAC-gamma serine/threonine-protein kinase isoform X1 [K04456; EC 2.7.11.1]
- AKT2 (101533296): RAC-beta serine/threonine-protein kinase [K04456; EC 2.7.11.1]
- INS (101533865): insulin [K04526]
- BCL2L1 (101518143): bcl-2-like protein 1 [K04570]
- RPS6KB2 (101526118): ribosomal protein S6 kinase beta-2 [K04688; EC 2.7.11.1]
- RPS6KB1 (101528246): ribosomal protein S6 kinase beta-1 isoform X1 [K04688; EC 2.7.11.1]
- CFLAR (101521112): CASP8 and FADD-like apoptosis regulator [K04724]
- ITPR1 (101524859): inositol 1,4,5-trisphosphate receptor type 1 [K04958]
- IGF1R (101535483): insulin-like growth factor 1 receptor isoform X1 [K05087; EC 2.7.10.1]
- TBK1 (101524697): serine/threonine-protein kinase TBK1 [K05410; EC 2.7.11.10]
- PRKCD (101523591): protein kinase C delta type isoform X3 [K06068; EC 2.7.11.13]
- PDPK1 (101528473): 3-phosphoinositide-dependent protein kinase 1 [K06276; EC 2.7.11.1]
- LAMP1 (101523975): lysosome-associated membrane glycoprotein 1 [K06528]
- LAMP2 (101536682): lysosome-associated membrane glycoprotein 2 isoform X4 [K06528]
- IRS2 (101527103): insulin receptor substrate 2 [K07187]
- 101525509: serine/threonine protein kinase OSK1-like [K07198; EC 2.7.11.31]
- PRKAA2 (101529543): 5'-AMP-activated protein kinase catalytic subunit alpha-2 [K07198; EC 2.7.11.31]
- PRKAA1 (101536083): 5'-AMP-activated protein kinase catalytic subunit alpha-1 isoform X1 [K07198; EC 2.7.11.31]
- MTOR (101525384): serine/threonine-protein kinase mTOR [K07203; EC 2.7.11.1]
- RPTOR (101536034): regulatory-associated protein of mTOR [K07204]
- TSC1 (101520687): hamartin [K07206]
- TSC2 (101519464): tuberin isoform X2 [K07207]
- RHEB (101535564): GTP-binding protein Rheb [K07208]
- STK11 (101531468): serine/threonine-protein kinase STK11 [K07298; EC 2.7.11.1]
- CAMKK2 (101535145): calcium/calmodulin-dependent protein kinase kinase 2 isoform X1 [K07359; EC 2.7.11.17]
- KRAS (101534080): GTPase KRas isoform X1 [K07827]
- NRAS (101524465): GTPase NRas [K07828]
- RRAS (101522344): ras-related protein R-Ras [K07829]
- RRAS2 (101521899): ras-related protein R-Ras2 [K07830]
- 101520719: Ras-related protein M-Ras [K07831]
- MRAS (101532780): ras-related protein M-Ras [K07831]
- RAB1A (101517798): ras-related protein Rab-1A isoform X1 [K07874]
- RAB7A (101519184): ras-related protein Rab-7a [K07897; EC 3.6.5.2]
- RAB7B (101531948): ras-related protein Rab-7b isoform X1 [K07898]
- RAB8A (101534581): ras-related protein Rab-8A isoform X1 [K07901]
- RAB33B (101517247): ras-related protein Rab-33B [K07920]
- RAB39B (101530256): ras-related protein Rab-39B [K07925]
- MLST8 (101531258): target of rapamycin complex subunit LST8 isoform X2 [K08266]
- HIF1A (101523241): hypoxia-inducible factor 1-alpha isoform X1 [K08268]
- ULK2 (101536556): serine/threonine-protein kinase ULK2 [K08269; EC 2.7.11.1]
- DDIT4 (101522117): DNA damage-inducible transcript 4 protein [K08270]
- ATG13 (101529120): autophagy-related protein 13 isoform X1 [K08331]
- PIK3R4 (101525518): phosphoinositide 3-kinase regulatory subunit 4 [K08333; EC 2.7.11.1]
- BECN2 (101525966): beclin-2 [K08334]
- BECN1 (101531849): beclin-1 isoform X1 [K08334]
- ATG12 (101534864): ubiquitin-like protein ATG12 [K08336]
- ATG7 (101532275): ubiquitin-like modifier-activating enzyme ATG7 [K08337]
- GABARAP (101520427): gamma-aminobutyric acid receptor-associated protein-like [K08341]
- GABARAPL2 (101523275): gamma-aminobutyric acid receptor-associated protein-like 2 [K08341]
- GABARAPL1 (101523719): gamma-aminobutyric acid receptor-associated protein-like 1 [K08341]
- 101536615: gamma-aminobutyric acid receptor-associated protein [K08341]
- ATG4A (101527659): cysteine protease ATG4A isoform X1 [K08342; EC 3.4.22.-]
- ATG4B (101532005): cysteine protease ATG4B isoform X1 [K08342; EC 3.4.22.-]
- ATG4C (101533901): cysteine protease ATG4C [K08342; EC 3.4.22.-]
- ATG4D (105942371): cysteine protease ATG4D-like [K08342; EC 3.4.22.-]
- ATG3 (101519825): ubiquitin-like-conjugating enzyme ATG3 isoform X1 [K08343]
- STX7 (101526162): syntaxin-7 [K08488]
- STX17 (101532197): syntaxin-17 [K08491]
- SNAP29 (101524247): LOW QUALITY PROTEIN: synaptosomal-associated protein 29 [K08509]
- VAMP8 (101523622): vesicle-associated membrane protein 8 [K08512]
- YKT6 (101521461): synaptobrevin homolog YKT6 isoform X1 [K08516]
- DAPK1 (101516336): death-associated protein kinase 1 [K08803; EC 2.7.11.1]
- DAPK2 (101522176): death-associated protein kinase 2 isoform X1 [K08803; EC 2.7.11.1]
- DAPK3 (101525467): death-associated protein kinase 3 [K08803; EC 2.7.11.1]
- ERN1 (101526751): serine/threonine-protein kinase/endoribonuclease IRE1 [K08852; EC 2.7.11.1, 3.1.26.-]
- EIF2AK3 (101527487): eukaryotic translation initiation factor 2-alpha kinase 3 [K08860; EC 2.7.11.1]
- MAP1LC3C (101525725): microtubule-associated proteins 1A/1B light chain 3C [K10435]
- MAP1LC3A (101526157): microtubule-associated proteins 1A/1B light chain 3A isoform X2 [K10435]
- MAP1LC3B (101531578): microtubule-associated proteins 1A/1B light chain 3B [K10435]
- BIRC6 (101526959): baculoviral IAP repeat-containing protein 6 isoform X3 [K10586; EC 2.3.2.23]
- 101517266: putative high mobility group protein B1-like 1 [K10802]
- HMGB1 (101533787): high mobility group protein B1 [K10802]
- 101517603: endophilin-B1-like [K11248]
- SH3GLB1 (101530353): endophilin-B1 isoform X3 [K11248]
- TANK (101524998): TRAF family member-associated NF-kappa-B activator isoform X1 [K12650]
- SQSTM1 (101524376): sequestosome-1 isoform X1 [K14381]
- BNIP3 (101536398): BCL2/adenovirus E1B 19 kDa protein-interacting protein 3 [K15464]
- 105942119: LOW QUALITY PROTEIN: BCL2/adenovirus E1B 19 kDa protein-interacting protein 3-like [K15464]
- IRS1 (101526197): insulin receptor substrate 1 [K16172]
- AKT1S1 (101519220): proline-rich AKT1 substrate 1 [K16184]
- RRAGB (101524595): ras-related GTP-binding protein B isoform X1 [K16185]
- RRAGA (101530273): ras-related GTP-binding protein A [K16185]
- RRAGC (101524499): ras-related GTP-binding protein C isoform X1 [K16186]
- RRAGD (101535092): ras-related GTP-binding protein D [K16186]
- EIF2AK4 (101530578): eIF-2-alpha kinase GCN2 [K16196; EC 2.7.11.1]
- 101525112: insulin receptor substrate 1-like [K17445]
- IRS4 (101528328): LOW QUALITY PROTEIN: insulin receptor substrate 4 [K17446]
- RB1CC1 (101534452): RB1-inducible coiled-coil protein 1 isoform X1 [K17589]
- ZFYVE1 (101533634): zinc finger FYVE domain-containing protein 1 isoform X1 [K17603]
- IGBP1 (101525222): immunoglobulin-binding protein 1 [K17606]
- 101529022: immunoglobulin-binding protein 1-like isoform X1 [K17606]
- ATG10 (101521557): ubiquitin-like-conjugating enzyme ATG10 [K17888]
- ATG14 (101535104): beclin 1-associated autophagy-related key regulator [K17889]
- ATG16L1 (101516789): LOW QUALITY PROTEIN: autophagy-related protein 16-1 [K17890]
- ATG2B (101522716): autophagy-related protein 2 homolog B [K17906]
- ATG2A (101536047): autophagy-related protein 2 homolog A isoform X1 [K17906]
- ATG9A (101516063): autophagy-related protein 9A [K17907]
- ATG9B (101519634): autophagy-related protein 9B [K17907]
- WIPI1 (101521256): WD repeat domain phosphoinositide-interacting protein 1 [K17908]
- WIPI2 (101529648): WD repeat domain phosphoinositide-interacting protein 2 isoform X1 [K17908]
- AMBRA1 (101529943): activating molecule in BECN1-regulated autophagy protein 1 isoform X1 [K17985]
- NBR1 (101529241): next to BRCA1 gene 1 protein isoform X1 [K17987]
- PRKCQ (101531515): protein kinase C theta type isoform X1 [K18052; EC 2.7.11.13]
- MTMR4 (101519378): myotubularin-related protein 4 [K18082; EC 3.1.3.48, 3.1.3.64, 3.1.3.95]
- MTMR3 (101520276): myotubularin-related protein 3 [K18082; EC 3.1.3.48, 3.1.3.64, 3.1.3.95]
- MTMR14 (101527201): myotubularin-related protein 14 isoform X1 [K18086; EC 3.1.3.64, 3.1.3.95]
- RUBCN (101523572): LOW QUALITY PROTEIN: run domain Beclin-1-interacting and cysteine-rich domain-containing protein [K19330]
- ATG101 (101518211): autophagy-related protein 101 [K19730]
- OPTN (101518990): LOW QUALITY PROTEIN: optineurin [K19946]
- VPS11 (101536248): vacuolar protein sorting-associated protein 11 homolog isoform X3 [K20179]
- VPS16 (101530612): vacuolar protein sorting-associated protein 16 homolog isoform X1 [K20180]
- VPS18 (101517281): vacuolar protein sorting-associated protein 18 homolog [K20181]
- VPS33A (101534744): vacuolar protein sorting-associated protein 33A [K20182]
- VPS39 (101534517): vam6/Vps39-like protein isoform X1 [K20183]
- VPS41 (101523270): vacuolar protein sorting-associated protein 41 homolog [K20184]
- DEPTOR (101516486): DEP domain-containing mTOR-interacting protein isoform X1 [K20402]
- ATG16L2 (101517831): protein Atg16l2 [K20868]
- SUPT20H (101526203): transcription factor SPT20 homolog [K21245]
- NRBF2 (101532281): nuclear receptor-binding factor 2 isoform X1 [K21246]
- TP53INP2 (101526806): tumor protein p53-inducible nuclear protein 2 [K21247]
- VMP1 (101529381): vacuole membrane protein 1 [K21248]
- UVRAG (101530865): LOW QUALITY PROTEIN: UV radiation resistance-associated gene protein [K21249]
- TAX1BP1 (101535272): tax1-binding protein 1 isoform X1 [K21347]
- CALCOCO2 (101525929): calcium-binding and coiled-coil domain-containing protein 2 [K21348]
- ULK1 (101521994): serine/threonine-protein kinase ULK1 isoform X2 [K21357; EC 2.7.11.1]
- WDFY3 (101523784): WD repeat and FYVE domain-containing protein 3 [K22262]
- 101526306: LOW QUALITY PROTEIN: WD repeat domain phosphoinositide-interacting protein 3-like [K22991]
- WDR45 (101534067): WD repeat domain phosphoinositide-interacting protein 4 isoform X1 [K22991]
- WDR45B (101534330): WD repeat domain phosphoinositide-interacting protein 3 [K22991]
- PLEKHM1 (101536213): pleckstrin homology domain-containing family M member 1 [K23282]
- C9orf72 (101525253): guanine nucleotide exchange C9orf72 homolog [K23609]
- WDR41 (101526409): WD repeat-containing protein 41 [K23610]
- SMCR8 (101534190): guanine nucleotide exchange protein SMCR8 [K23611]
- EPG5 (101530830): ectopic P granules protein 5 homolog [K23883]
- GORASP1 (101522706): Golgi reassembly-stacking protein [K26797]
- GORASP2 (101535737): Golgi reassembly-stacking protein [K26797]
